# Lipid metabolism > lipid degradation > glycerol metabolism

Organism: Lolium perenne
Source: MapMan bin assignment (PLAZA 5.0)

Lipid metabolism > lipid degradation > glycerol metabolism > glycerol-3-phosphatase (1):
V3.Lp_chr7_0.1G6468

Lipid metabolism > lipid degradation > glycerol metabolism > glycerol kinase (1):
V3.Lp_chr2_0G22756

Lipid metabolism > lipid degradation > glycerol metabolism > NAD-dependent glycerol-3-phosphate dehydrogenase (3):
V3.Lp_chr3_0G18674, V3.Lp_chr1_0G16564, V3.Lp_chr3_0G23828

Lipid metabolism > lipid degradation > glycerol metabolism > FAD-dependent glycerol-3-phosphate dehydrogenase (1):
- V3.Lp_chr2_0G1136

Identifier: 5.7.4
Parent bin: Lipid metabolism > lipid degradation
Child terms with annotated genes: Lipid metabolism > lipid degradation > glycerol metabolism > glycerol-3-phosphatase (1); Lipid metabolism > lipid degradation > glycerol metabolism > glycerol kinase (1); Lipid metabolism > lipid degradation > glycerol metabolism > NAD-dependent glycerol-3-phosphate dehydrogenase (3); Lipid metabolism > lipid degradation > glycerol metabolism > FAD-dependent glycerol-3-phosphate dehydrogenase (1)
